Organism: Idiomarina ramblicola. Proteins placed by automatic annotation (unreviewed entries).

Sub-pathway: glutaryl-CoA from L-lysine
Step 6 of 6: dihydrolipoyllysine-residue succinyltransferase (EC 2.3.1.61). Genes: CWI78_01760 (A0A432Z5S7)
  N(6)-[(R)-dihydrolipoyl]-L-lysyl-[protein] + succinyl-CoA = N(6)-[(R)-S(8)-succinyldihydrolipoyl]-L-lysyl-[protein] + CoA [RHEA:15213]

Pathway: L-lysine degradation via saccharopine pathway (amino-acid degradation) in Idiomarina ramblicola.
